Selenocysteinyl-tRNA(Sec) biosynthesis in Mogibacterium timidum

Class: Aminoacyl-tRNA biosynthesis. Proteins placed by automatic annotation (unreviewed entries).

Sub-pathway: L-seryl-tRNA(Sec) from L-serine and tRNA(Sec)
Step 1 of 1: serine--tRNA ligase (EC 6.1.1.11). Genes: serS (HW270_01745, A0A7Y8VQM5)
  tRNA(Ser) + L-serine + ATP = L-seryl-tRNA(Ser) + AMP + diphosphate + H(+) [RHEA:12292]
  tRNA(Sec) + L-serine + ATP = L-seryl-tRNA(Sec) + AMP + diphosphate + H(+) [RHEA:42580]

Sub-pathway: selenocysteinyl-tRNA(Sec) from L-seryl-tRNA(Sec) (bacterial route)
Step 1 of 1: L-seryl-tRNA(Sec) selenium transferase (EC 2.9.1.1). Genes: selA (HW270_03690, A0A7Y8VRF4)
  L-seryl-tRNA(Sec) + selenophosphate + H(+) = L-selenocysteinyl-tRNA(Sec) + phosphate [RHEA:22728]
